DTDP-L-rhamnose biosynthesis in Xanthomonas campestris pv. campestris str. B100

Class: Carbohydrate biosynthesis. Proteins placed by automatic annotation (unreviewed entries).

Member: dTDP-4-dehydrorhamnose 3,5-epimerase (EC 5.1.3.13). Genes: XCCB100_2313 (B0RT82), rmlC (XCCB100_3732, B0RVK8)
  dTDP-4-dehydro-6-deoxy-alpha-D-glucose = dTDP-4-dehydro-beta-L-rhamnose [RHEA:16969]
Member: dTDP-4-dehydrorhamnose reductase (EC 1.1.1.133). Genes: rmlD (XCCB100_3731, B0RVK7)
  dTDP-beta-L-rhamnose + NADP(+) = dTDP-4-dehydro-beta-L-rhamnose + NADPH + H(+) [RHEA:21796]
